A KEGG organism pathway
Organism: Pseudomonas rhizophila (Prokaryotes > Bacteria > other Gammaproteobacteria > Pseudomonas)
Projected from a reference pathway through KEGG orthologs, so not all of it need apply to this organism.

[Reactions]
  Formaldehyde => Formate. Formaldehyde + NAD+ + H2O <=> Formate + NADH + H+ (R00604, EC 1.2.1.46). Catalysed by glutathione-independent formaldehyde dehydrogenase: fdhA (CRX69_24195).
  2-Chloroethanol => Chloroacetaldehyde. 2-Chloroethanol + 2 Ferricytochrome c <=> Chloroacetaldehyde + 2 Ferrocytochrome c + 2 H+ (R05285, EC 1.1.2.8). Catalysed by alcohol dehydrogenase (cytochrome c): CRX69_05565, CRX69_05595.
  Chloroacetaldehyde => Chloroacetic acid. Chloroacetaldehyde + NAD+ + H2O <=> Chloroacetic acid + NADH + H+ (R05286, EC 1.2.1.3). Catalysed by aldehyde dehydrogenase (NAD+): CRX69_15605.
  Chloroacetic acid => Glycolate. Chloroacetic acid + H2O <=> Glycolate + Hydrochloric acid (R05287, EC 3.8.1.2). Catalysed by 2-haloacid dehalogenase: CRX69_15625.
  trans-3-Chloro-2-propene-1-ol => trans-3-Chloroallyl aldehyde. trans-3-Chloro-2-propene-1-ol + NAD+ <=> trans-3-Chloroallyl aldehyde + NADH + H+ (R05233, EC 1.1.1.1). Catalysed by S-(hydroxymethyl)glutathione dehydrogenase / alcohol dehydrogenase: CRX69_03845; alcohol dehydrogenase: CRX69_11620.
  trans-3-Chloroallyl aldehyde => trans-3-Chloroacrylic acid. trans-3-Chloroallyl aldehyde + H2O <=> trans-3-Chloroacrylic acid + 2 H+ (R05237, EC 1.2.1.3). Catalysed by aldehyde dehydrogenase (NAD+): CRX69_15605.
  cis-3-Chloro-2-propene-1-ol => cis-3-Chloroallyl aldehyde. cis-3-Chloro-2-propene-1-ol + NAD+ <=> cis-3-Chloroallyl aldehyde + NADH + H+ (R05234, EC 1.1.1.1). Catalysed by S-(hydroxymethyl)glutathione dehydrogenase / alcohol dehydrogenase: CRX69_03845; alcohol dehydrogenase: CRX69_11620.
  cis-3-Chloroallyl aldehyde => cis-3-Chloroacrylic acid. cis-3-Chloroallyl aldehyde + H2O <=> cis-3-Chloroacrylic acid + 2 H+ (R05238, EC 1.2.1.3). Catalysed by aldehyde dehydrogenase (NAD+): CRX69_15605.

This pathway is Chloroalkane and chloroalkene degradation - Pseudomonas rhizophila.
KEGG pathway prhz00625
Class: Metabolism > Xenobiotics biodegradation and metabolism
